CTP biosynthesis via de novo pathway in Luteimonas viscosa

Class: Pyrimidine metabolism. Proteins placed by automatic annotation (unreviewed entries).

Sub-pathway: UDP from UMP (UMPK route)
Step 1 of 1: UMP kinase (EC 2.7.4.22). Genes: pyrH (FZO89_14575, A0A5D4XS08)
  UMP + ATP = UDP + ADP [RHEA:24400]

Sub-pathway: CTP from UDP
Step 2 of 2: CTP synthase (glutamine hydrolyzing) (EC 6.3.4.2). Genes: pyrG (FZO89_02475, A0A5D4XL03)
  UTP + L-glutamine + ATP + H2O = CTP + L-glutamate + ADP + phosphate + 2 H(+) [RHEA:26426]
  UTP + NH4(+) + ATP = CTP + ADP + phosphate + 2 H(+) [RHEA:16597]
  L-glutamine + H2O = L-glutamate + NH4(+) [RHEA:15889]
